O-Antigen nucleotide sugar biosynthesis - Kosakonia radicincitans
KEGG pathway krd00541
Organism: Kosakonia radicincitans (Prokaryotes > Bacteria > Enterobacteria > Kosakonia)
Projected from a reference pathway through KEGG orthologs, so not all of it need apply to this organism.
Class: Metabolism > Glycan biosynthesis and metabolism

Und-P-alpha-L-Ara4N biosynthesis, UDP-Glc => UDP-L-Ara4FN => Und-P-alpha-L-Ara4N (module M00761, complete in this genome)
(1) UDP-glucose => UDP-glucuronate. UDP-glucose + H2O + 2 NAD+ <=> UDP-glucuronate + 2 NADH + 2 H+ (R00286, EC 1.1.1.22). Catalysed by UDPglucose 6-dehydrogenase: A3780_14900.
(2) UDP-glucuronate => UDP-L-Ara4O. UDP-glucuronate + NAD+ <=> UDP-L-Ara4O + CO2 + NADH + H+ (R07658, EC 1.1.1.305). Catalysed by UDP-4-amino-4-deoxy-L-arabinose formyltransferase / UDP-glucuronic acid dehydrogenase (UDP-4-keto-hexauronic acid decarboxylating): A3780_23415.
(3) UDP-L-Ara4O => UDP-L-Ara4N. UDP-L-Ara4O + L-Glutamate <=> UDP-L-Ara4N + 2-Oxoglutarate (R07659, EC 2.6.1.87). Catalysed by UDP-4-amino-4-deoxy-L-arabinose-oxoglutarate aminotransferase: A3780_23425.
(4) UDP-L-Ara4N => UDP-L-Ara4FN. 10-Formyltetrahydrofolate + UDP-L-Ara4N <=> Tetrahydrofolate + UDP-L-Ara4FN (R07660, EC 2.1.2.13). Catalysed by UDP-4-amino-4-deoxy-L-arabinose formyltransferase / UDP-glucuronic acid dehydrogenase (UDP-4-keto-hexauronic acid decarboxylating): A3780_23415.
(5) UDP-L-Ara4FN => Undecaprenyl phosphate alpha-L-Ara4FN. UDP-L-Ara4FN + di-trans,poly-cis-Undecaprenyl phosphate <=> Undecaprenyl phosphate alpha-L-Ara4FN + UDP (R07661, EC 2.4.2.53). Catalysed by undecaprenyl-phosphate 4-deoxy-4-formamido-L-arabinose transferase: A3780_23420.
(6) Undecaprenyl phosphate alpha-L-Ara4FN => Undecaprenyl phosphate alpha-L-Ara4N. Undecaprenyl phosphate alpha-L-Ara4FN + H2O <=> Undecaprenyl phosphate alpha-L-Ara4N + Formate (R07662, EC 3.5.1.-). Catalysed by undecaprenyl phosphate-alpha-L-ara4FN deformylase: A3780_23410.

ADP-LDmanHep biosynthesis, sedoheptulose-7P => ADP-LDmanHep (module M00064, complete in this genome)
(1) Sedoheptulose 7-phosphate <=> D-glycero-beta-D-manno-Heptose 7-phosphate (R05645, EC 5.3.1.28). Catalysed by D-sedoheptulose 7-phosphate isomerase: gmhA (A3780_03495).
(2) D-glycero-beta-D-manno-Heptose 7-phosphate => D-glycero-beta-D-manno-Heptose 1,7-bisphosphate. ATP + D-glycero-beta-D-manno-Heptose 7-phosphate <=> ADP + D-glycero-beta-D-manno-Heptose 1,7-bisphosphate (R05646, EC 2.7.1.167). Catalysed by D-beta-D-heptose 7-phosphate kinase / D-beta-D-heptose 1-phosphate adenosyltransferase: A3780_21330.
(3) D-glycero-beta-D-manno-Heptose 1,7-bisphosphate => D-glycero-beta-D-manno-Heptose 1-phosphate. D-glycero-beta-D-manno-Heptose 1,7-bisphosphate + H2O <=> D-glycero-beta-D-manno-Heptose 1-phosphate + Orthophosphate (R05647, EC 3.1.3.82). Catalysed by D-glycero-D-manno-heptose 1,7-bisphosphate phosphatase: A3780_03220.
(4) D-glycero-beta-D-manno-Heptose 1-phosphate => ADP-D-glycero-beta-D-manno-heptose. ATP + D-glycero-beta-D-manno-Heptose 1-phosphate <=> Diphosphate + ADP-D-glycero-beta-D-manno-heptose (R05644, EC 2.7.7.70). Catalysed by D-beta-D-heptose 7-phosphate kinase / D-beta-D-heptose 1-phosphate adenosyltransferase: A3780_21330.
(5) ADP-D-glycero-beta-D-manno-heptose <=> ADP-L-glycero-beta-D-manno-heptose (R05176, EC 5.1.3.20). Catalysed by ADP-L-glycero-D-manno-heptose 6-epimerase: rfaD (A3780_24125).

CMP-KDO biosynthesis, ribulose-5P => CMP-KDO (module M00063, complete in this genome)
(1) D-Ribulose 5-phosphate <=> D-Arabinose 5-phosphate. D-Arabinose 5-phosphate <=> D-Ribulose 5-phosphate (R01530, EC 5.3.1.13). Catalysed by arabinose-5-phosphate isomerase: A3780_22130.
(2) D-Arabinose 5-phosphate => 3-Deoxy-D-manno-octulosonate 8-phosphate. 3-Deoxy-D-manno-octulosonate 8-phosphate + Orthophosphate <=> Phosphoenolpyruvate + D-Arabinose 5-phosphate + H2O (R03254, EC 2.5.1.55). Catalysed by 2-dehydro-3-deoxyphosphooctonate aldolase (KDO 8-P synthase): A3780_12525.
(3) 3-Deoxy-D-manno-octulosonate 8-phosphate => 3-Deoxy-D-manno-octulosonate. 3-Deoxy-D-manno-octulosonate 8-phosphate + H2O <=> 3-Deoxy-D-manno-octulosonate + Orthophosphate (R03350, EC 3.1.3.45). Catalysed by 3-deoxy-D-manno-octulosonate 8-phosphate phosphatase (KDO 8-P phosphatase): A3780_22135.
(4) 3-Deoxy-D-manno-octulosonate => CMP-3-deoxy-D-manno-octulosonate. CTP + 3-Deoxy-D-manno-octulosonate <=> Diphosphate + CMP-3-deoxy-D-manno-octulosonate (R03351, EC 2.7.7.38). Catalysed by 3-deoxy-manno-octulosonate cytidylyltransferase (CMP-KDO synthetase): A3780_07830.

dTDP-L-Rha biosynthesis, Glc-1P => dTDP-L-Rha (module M00793, complete in this genome)
(1) D-Glucose 1-phosphate => dTDP-glucose. dTTP + D-Glucose 1-phosphate <=> Diphosphate + dTDP-glucose (R02328, EC 2.7.7.24). Catalysed by glucose-1-phosphate thymidylyltransferase: A3780_14975.
(2) dTDP-glucose => dTDP-4-oxo-6-deoxy-D-glucose. dTDP-glucose <=> dTDP-4-oxo-6-deoxy-D-glucose + H2O (R06513, EC 4.2.1.46). Catalysed by dTDP-glucose 4,6-dehydratase: A3780_14985.
(3) dTDP-4-oxo-6-deoxy-D-glucose <=> dTDP-4-dehydro-beta-L-rhamnose (R06514, EC 5.1.3.13). Catalysed by dTDP-4-dehydrorhamnose 3,5-epimerase: A3780_14945, A3780_14970.
(4) dTDP-4-dehydro-beta-L-rhamnose => dTDP-L-rhamnose. dTDP-L-rhamnose + NADP+ <=> dTDP-4-dehydro-beta-L-rhamnose + NADPH + H+ (R02777, EC 1.1.1.133). Catalysed by dTDP-4-dehydrorhamnose reductase: A3780_14980.

dTDP-D-Fuc4NAc biosynthesis, Glc-1P => dTDP-D-Fuc4NAc (module M01025, complete in this genome)
(1) D-Glucose 1-phosphate => dTDP-glucose. Reaction R02328 (A3780_14975), as in step 1 of module M00793.
(2) dTDP-glucose => dTDP-4-oxo-6-deoxy-D-glucose. Reaction R06513 (A3780_14985), as in step 2 of module M00793.
(3) dTDP-4-oxo-6-deoxy-D-glucose => dTDP-4-amino-4,6-dideoxy-D-galactose. dTDP-4-amino-4,6-dideoxy-D-galactose + 2-Oxoglutarate <=> dTDP-4-oxo-6-deoxy-D-glucose + L-Glutamate (R04438, EC 2.6.1.59). Catalysed by dTDP-4-amino-4,6-dideoxygalactose transaminase: A3780_25545.
(4) dTDP-4-amino-4,6-dideoxy-D-galactose => dTDP-4-acetamido-4,6-dideoxy-alpha-D-galactose. Acetyl-CoA + dTDP-4-amino-4,6-dideoxy-D-galactose <=> CoA + dTDP-4-acetamido-4,6-dideoxy-alpha-D-galactose (R10142, EC 2.3.1.210). Catalysed by dTDP-4-amino-4,6-dideoxy-D-galactose acyltransferase: A3780_25540.

GDP-L-Fuc biosynthesis, GDP-Man => GDP-L-Fuc (module M01016, complete in this genome)
(1) GDP-mannose => GDP-4-dehydro-6-deoxy-D-mannose. GDP-mannose <=> GDP-4-dehydro-6-deoxy-D-mannose + H2O (R00888, EC 4.2.1.47). Catalysed by GDPmannose 4,6-dehydratase: A3780_15045.
(2) GDP-4-dehydro-6-deoxy-D-mannose => GDP-L-fucose. GDP-L-fucose + NADP+ <=> GDP-4-dehydro-6-deoxy-D-mannose + NADPH + H+ (R05692, EC 1.1.1.271). Catalysed by GDP-L-fucose synthase: A3780_15040.

UDP-ManNAcA biosynthesis, UDP-GlcNAc => UDP-ManNAcA (module M01014, complete in this genome)
(1) UDP-N-acetyl-alpha-D-glucosamine <=> UDP-N-acetyl-D-mannosamine (R00420, EC 5.1.3.14). Catalysed by UDP-N-acetylglucosamine 2-epimerase (non-hydrolysing): A3780_25530.
(2) UDP-N-acetyl-D-mannosamine => UDP-N-acetyl-D-mannosaminouronate. UDP-N-acetyl-D-mannosamine + 2 NAD+ + H2O <=> UDP-N-acetyl-D-mannosaminouronate + 2 NADH + 2 H+ (R03317, EC 1.1.1.336). Catalysed by UDP-N-acetyl-D-mannosaminuronic acid dehydrogenase: wecC (A3780_25535).

CDP-Tyv biosynthesis, Glc-1P => CDP-Par => CDP-Tyv (module M01029, partly present)
(1) D-Glucose 1-phosphate <=> CDP-glucose. CTP + D-Glucose 1-phosphate <=> Diphosphate + CDP-glucose (R00956, EC 2.7.7.33). Catalysed by glucose-1-phosphate cytidylyltransferase: A3780_14960.
(2) CDP-glucose => CDP-4-dehydro-6-deoxy-D-glucose. CDP-glucose <=> CDP-4-dehydro-6-deoxy-D-glucose + H2O (R02426, EC 4.2.1.45). Catalysed by CDP-glucose 4,6-dehydratase: A3780_14955.
(3) CDP-4-dehydro-6-deoxy-D-glucose => CDP-4-dehydro-3,6-dideoxy-D-glucose. CDP-4-dehydro-3,6-dideoxy-D-glucose + NAD+ + H2O <=> CDP-4-dehydro-6-deoxy-D-glucose + NADH + H+ (R03391, EC 1.17.1.1). Catalysed by CDP-4-dehydro-6-deoxyglucose reductase, E3: A3780_14965; CDP-4-dehydro-6-deoxyglucose reductase, E1: A3780_14950. Alternatively: CDP-4-dehydro-3,6-dideoxy-D-glucose + NADP+ + H2O <=> CDP-4-dehydro-6-deoxy-D-glucose + NADPH + H+ (R03392, EC 1.17.1.1). Catalysed by CDP-4-dehydro-6-deoxyglucose reductase, E3: A3780_14965; CDP-4-dehydro-6-deoxyglucose reductase, E1: A3780_14950.
(4) CDP-4-dehydro-3,6-dideoxy-D-glucose => CDP-3,6-dideoxy-D-glucose. CDP-3,6-dideoxy-D-glucose + NADP+ <=> CDP-4-dehydro-3,6-dideoxy-D-glucose + NADPH + H+ (R04265, EC 1.1.1.342). Catalysed by CDP-paratose synthetase: A3780_14940.
(5) CDP-3,6-dideoxy-D-glucose <=> CDP-3,6-dideoxy-D-mannose. Reaction R04266. No gene is listed for this step.

GDP-DDmanHep biosynthesis, sedoheptulose-7P => GDP-DDmanHep (module M01028, partly present)
(1) Sedoheptulose 7-phosphate <=> D-glycero-alpha-D-manno-Heptose 7-phosphate (R09769, EC 5.3.1.28). Catalysed by D-sedoheptulose 7-phosphate isomerase: gmhA.
(2) D-glycero-alpha-D-manno-Heptose 7-phosphate => D-glycero-alpha-D-manno-Heptose 1,7-bisphosphate. Reaction R09770. No gene is listed for this step.
(3) D-glycero-alpha-D-manno-Heptose 1,7-bisphosphate => D-glycero-alpha-D-manno-Heptose 1-phosphate. D-glycero-alpha-D-manno-Heptose 1,7-bisphosphate + H2O <=> D-glycero-alpha-D-manno-Heptose 1-phosphate + Orthophosphate (R09771, EC 3.1.3.83). Catalysed by D-glycero-D-manno-heptose 1,7-bisphosphate phosphatase: A3780_03220.
(4) D-glycero-alpha-D-manno-Heptose 1-phosphate => GDP-D-glycero-alpha-D-manno-heptose. Reaction R09772. No gene is listed for this step.

Further reactions
D-Mannose 1-phosphate <=> GDP-mannose. GTP + D-Mannose 1-phosphate <=> Diphosphate + GDP-mannose (R00885, EC 2.7.7.13). Catalysed by mannose-1-phosphate guanylyltransferase: cpsB (A3780_15025).
D-Glucose 1-phosphate <=> UDP-glucose. UTP + D-Glucose 1-phosphate <=> Diphosphate + UDP-glucose (R00289, EC 2.7.7.9). Catalysed by UTP--glucose-1-phosphate uridylyltransferase: A3780_12390, A3780_14990, A3780_19660.
N-Acetyl-alpha-D-glucosamine 1-phosphate => UDP-N-acetyl-alpha-D-glucosamine. UTP + N-Acetyl-alpha-D-glucosamine 1-phosphate <=> Diphosphate + UDP-N-acetyl-alpha-D-glucosamine (R00416, EC 2.7.7.23). Catalysed by bifunctional UDP-N-acetylglucosamine pyrophosphorylase / glucosamine-1-phosphate N-acetyltransferase: glmU (A3780_24755).

Modules complete in this genome
CMP-KDO biosynthesis, ribulose-5P => CMP-KDO (M00063)
ADP-LDmanHep biosynthesis, sedoheptulose-7P => ADP-LDmanHep (M00064)
Und-P-alpha-L-Ara4N biosynthesis, UDP-Glc => UDP-L-Ara4FN => Und-P-alpha-L-Ara4N (M00761)
dTDP-L-Rha biosynthesis, Glc-1P => dTDP-L-Rha (M00793)
GDP-L-Fuc biosynthesis, GDP-Man => GDP-L-Fuc (M01016)
UDP-ManNAcA biosynthesis, UDP-GlcNAc => UDP-ManNAcA (M01014)
dTDP-D-Fuc4NAc biosynthesis, Glc-1P => dTDP-D-Fuc4NAc (M01025)
